A KEGG organism pathway
Organism: Flavonifractor plautii (Prokaryotes > Bacteria > Clostridia > Flavonifractor)
Derived from the reference map by orthology, which does not show that the pathway is active here.

Reaction sequence 1 (genes listed for only part of it):
1. Phosphoenolpyruvate + D-Erythrose 4-phosphate => 2-Dehydro-3-deoxy-D-arabino-heptonate 7-phosphate. Phosphoenolpyruvate + D-Erythrose 4-phosphate + H2O <=> 2-Dehydro-3-deoxy-D-arabino-heptonate 7-phosphate + Orthophosphate (R01826, EC 2.5.1.54). Catalysed by 3-deoxy-7-phosphoheptulonate synthase: A4U99_16545, A4U99_01750.
2. 2-Dehydro-3-deoxy-D-arabino-heptonate 7-phosphate => 3-Dehydroquinate. 2-Dehydro-3-deoxy-D-arabino-heptonate 7-phosphate <=> 3-Dehydroquinate + Orthophosphate (R03083, EC 4.2.3.4). Catalysed by 3-dehydroquinate synthase: A4U99_01755.
3. 3-Dehydroquinate <=> 3-Dehydroshikimate. 3-Dehydroquinate <=> 3-Dehydroshikimate + H2O (R03084, EC 4.2.1.10). Catalysed by 3-dehydroquinate dehydratase II: A4U99_01780.
4. 3-Dehydroshikimate <=> Shikimate. Reaction R02413. No gene is listed for this step.
5. Shikimate => Shikimate 3-phosphate. ATP + Shikimate <=> ADP + Shikimate 3-phosphate (R02412, EC 2.7.1.71). Catalysed by shikimate kinase: A4U99_17910, A4U99_01775.
6. Shikimate 3-phosphate <=> 5-O-(1-Carboxyvinyl)-3-phosphoshikimate. Phosphoenolpyruvate + Shikimate 3-phosphate <=> Orthophosphate + 5-O-(1-Carboxyvinyl)-3-phosphoshikimate (R03460, EC 2.5.1.19). Catalysed by 3-phosphoshikimate 1-carboxyvinyltransferase: A4U99_01760.
7. 5-O-(1-Carboxyvinyl)-3-phosphoshikimate => Chorismate. 5-O-(1-Carboxyvinyl)-3-phosphoshikimate <=> Chorismate + Orthophosphate (R01714, EC 4.2.3.5). Catalysed by chorismate synthase: A4U99_01765.

Reaction sequence 2:
1. Chorismate <=> Prephenate (R01715, EC 5.4.99.5). Catalysed by chorismate mutase: A4U99_08125; chorismate mutase / prephenate dehydratase: A4U99_01770.
2. Prephenate => Phenylpyruvate. Prephenate <=> Phenylpyruvate + H2O + CO2 (R01373, EC 4.2.1.51). Catalysed by chorismate mutase / prephenate dehydratase: A4U99_01770.
3. Phenylpyruvate <=> L-Phenylalanine. L-Phenylalanine + 2-Oxoglutarate <=> Phenylpyruvate + L-Glutamate (R00694, EC 2.6.1.1, 2.6.1.9). Catalysed by aspartate aminotransferase: A4U99_09285; histidinol-phosphate aminotransferase: A4U99_10655.

Reaction sequence 3:
1. Chorismate <=> Prephenate. Reaction R01715 (A4U99_08125, A4U99_01770), as in step 1 of reaction sequence 2.
2. Prephenate <=> 3-(4-Hydroxyphenyl)pyruvate. Prephenate + NAD+ <=> 3-(4-Hydroxyphenyl)pyruvate + CO2 + NADH + H+ (R01728, EC 1.3.1.12). Catalysed by prephenate dehydrogenase: A4U99_16540.
3. 3-(4-Hydroxyphenyl)pyruvate <=> L-Tyrosine. L-Tyrosine + 2-Oxoglutarate <=> 3-(4-Hydroxyphenyl)pyruvate + L-Glutamate (R00734, EC 2.6.1.1, 2.6.1.9). Catalysed by aspartate aminotransferase: A4U99_09285; histidinol-phosphate aminotransferase: A4U99_10655.

Further reactions:
- Indoleglycerol phosphate <=> L-Tryptophan. L-Serine + Indoleglycerol phosphate <=> L-Tryptophan + D-Glyceraldehyde 3-phosphate + H2O (R02722, EC 4.2.1.20). Catalysed by tryptophan synthase beta chain: A4U99_00365.
- L-Arogenate => L-Phenylalanine. L-Arogenate <=> L-Phenylalanine + H2O + CO2 (R00691, EC 4.2.1.51). Catalysed by chorismate mutase / prephenate dehydratase: A4U99_01770.
- Indoleglycerol phosphate <=> Indole. Indoleglycerol phosphate <=> Indole + D-Glyceraldehyde 3-phosphate (R02340, EC 4.2.1.20). Catalysed by tryptophan synthase beta chain: A4U99_00365.
- Indole => L-Tryptophan. L-Serine + Indole <=> L-Tryptophan + H2O (R00674, EC 4.2.1.20). Catalysed by tryptophan synthase beta chain: A4U99_00365.

Name of this pathway: Phenylalanine, tyrosine and tryptophan biosynthesis - Flavonifractor plautii
KEGG pathway fpla00400
Class: Metabolism > Amino acid metabolism
